PHAs Metabolism in Halomonas subglaciescola ACAM 12
Subsystem of EMBL GEMs Halomonas subglaciescola ACAM 12, a genome-scale metabolic model of Halomonas subglaciescola ACAM 12. It holds 10 reactions and 1 gene.
The model file names no subsystems; reactions are grouped by the subsystem or pathway that their identifiers have in BiGG, VMH, KEGG or MetaCyc, so a group may be only a fragment of its pathway.

reaction | equation | compartment | EC | gene rule | PMID
3HAACOAT100: 3 Hydroxyacyl ACPCoA Transacylase | (R)-3-Hydroxydecanoyl-[acyl-carrier protein] + Coenzyme A <-> Acyl carrier protein + (R)-Hydroxydecanoyl-CoA | cytosol | - | - | -
3HAACOAT120: 3 Hydroxyacyl ACPCoA Transacylase | (R)-3-Hydroxydodecanoyl-[acyl-carrier protein] + Coenzyme A <-> Acyl carrier protein + (R)-3-Hydroxydodecanoyl-CoA | cytosol | - | - | -
3HAACOAT140: 3 Hydroxyacyl ACPCoA Transacylase | (R)-3-Hydroxytetradecanoyl-[acyl-carrier protein] + Coenzyme A <-> Acyl carrier protein + (R)-3-hydroxytetradecanoyl-coa | cytosol | - | - | -
3HAACOAT60: 3 Hydroxyacyl ACPCoA Transacylase | (R)-3-Hydroxyhexanoyl-[acyl-carrier protein] + Coenzyme A <-> Acyl carrier protein + (R)-Hydroxyhexanoyl-CoA | cytosol | - | - | -
3HAACOAT80: 3 Hydroxyacyl ACPCoA Transacylase | (R)-3-Hydroxyoctanoyl-[acyl-carrier protein] + Coenzyme A <-> Acyl carrier protein + (R)-Hydroxyoctanoyl-CoA | cytosol | - | - | -
RHACOAR80: 3R  3 Hydroxyacyl CoANADP oxidoreductase | 3-Oxooctanoyl-CoA + H+ + Nicotinamide adenine dinucleotide phosphate - reduced <-> Nicotinamide adenine dinucleotide phosphate + (R)-Hydroxyoctanoyl-CoA | cytosol | 1.1.1.36 | WP_079551127.1 | -
RHACOAR60: 3R  3 Hydroxyacyl CoANADP oxidoreductase | 3-Oxohexanoyl-CoA + H+ + Nicotinamide adenine dinucleotide phosphate - reduced <-> Nicotinamide adenine dinucleotide phosphate + (R)-Hydroxyhexanoyl-CoA | cytosol | 1.1.1.36 | WP_079551127.1 | -
RHACOAR140: 3R  3 Hydroxyacyl CoANADP oxidoreductase | 3-Oxotetradecanoyl-CoA + H+ + Nicotinamide adenine dinucleotide phosphate - reduced <-> Nicotinamide adenine dinucleotide phosphate + (R)-3-hydroxytetradecanoyl-coa | cytosol | 1.1.1.36 | WP_079551127.1 | -
RHACOAR120: R  Hydroxyacyl CoANADP oxidoreductase | 3-Oxododecanoyl-CoA + H+ + Nicotinamide adenine dinucleotide phosphate - reduced <-> Nicotinamide adenine dinucleotide phosphate + (R)-3-Hydroxydodecanoyl-CoA | cytosol | - | WP_079551127.1 | -
RHACOAR100: 3R  3 Hydroxyacyl CoANADP oxidoreductase | 3-Oxodecanoyl-CoA + H+ + Nicotinamide adenine dinucleotide phosphate - reduced <-> Nicotinamide adenine dinucleotide phosphate + (R)-Hydroxydecanoyl-CoA | cytosol | 1.1.1.36 | WP_079551127.1 | -